# Tyrosine metabolism - Hydrogenobacter thermophilus
KEGG pathway hte00350
Organism: Hydrogenobacter thermophilus (Prokaryotes > Bacteria > Aquificota > Hydrogenobacter)
Genes are placed on KEGG's reference pathway by orthology. The organism may not use every step.
Class: Metabolism > Amino acid metabolism

[Reactions]
- L-Tyrosine <=> 3-(4-Hydroxyphenyl)pyruvate. L-Tyrosine + 2-Oxoglutarate <=> 3-(4-Hydroxyphenyl)pyruvate + L-Glutamate (R00734, EC 2.6.1.1, 2.6.1.9). Catalysed by aspartate aminotransferase: Hydth_0009; histidinol-phosphate aminotransferase: Hydth_1516.
